# Tyrosine metabolism - Candidatus Blochmanniella vafra
KEGG pathway bva00350
Organism: Candidatus Blochmanniella vafra (Prokaryotes > Bacteria > Enterobacteria > Blochmanniella)
Derived from the reference map by orthology, which does not show that the pathway is active here.
Class: Metabolism > Amino acid metabolism

Reactions:
  L-Tyrosine <=> 3-(4-Hydroxyphenyl)pyruvate. L-Tyrosine + 2-Oxoglutarate <=> 3-(4-Hydroxyphenyl)pyruvate + L-Glutamate (R00734, EC 2.6.1.1, 2.6.1.9). Catalysed by aspartate aminotransferase: aspC (BVAF_423); histidinol-phosphate aminotransferase: hisC (BVAF_465).
